TRNA-queuosine biosynthesis in Extensimonas vulgaris

Class: tRNA modification. Proteins placed by automatic annotation (unreviewed entries).

Member: preQ1 synthase (EC 1.7.1.13). Genes: queF (DFR45_103251, A0A369AS36)
  7-aminomethyl-7-carbaguanine + 2 NADP(+) = 7-cyano-7-carbaguanine + 2 NADPH + 3 H(+) [RHEA:13409]
Member: tRNA-guanosine(34) preQ1 transglycosylase (EC 2.4.2.29). Genes: tgt (DFR45_10613, A0A369AJ63)
  7-aminomethyl-7-carbaguanine + guanosine(34) in tRNA = 7-aminomethyl-7-carbaguanosine(34) in tRNA + guanine [RHEA:24104]
Member: S-adenosylmethionine:tRNA ribosyltransferase-isomerase (EC 2.4.99.17). Genes: queA (DFR45_106148, A0A369AIT0)
  7-aminomethyl-7-carbaguanosine(34) in tRNA + S-adenosyl-L-methionine = epoxyqueuosine(34) in tRNA + adenine + L-methionine + 2 H(+) [RHEA:32155]
